MapMan bin: Carbohydrate metabolism > nucleotide sugar biosynthesis > UDP-D-galacturonic acid synthesis > salvage biosynthesis > galacturonokinase
Species: Cyanidioschyzon merolae
Database: MapMan bin assignment (Mercator4 X4, Ensembl Plants 39)
Identifier: 3.8.4.2.1
Parent bin: Carbohydrate metabolism > nucleotide sugar biosynthesis > UDP-D-galacturonic acid synthesis > salvage biosynthesis

Genes assigned to this bin (1):
- CYME_CMN198C (galactokinase)
